# Glyoxylate and dicarboxylate metabolism - Actinokineospora auranticolor
KEGG pathway aaur00630
Organism: Actinokineospora auranticolor (Prokaryotes > Bacteria > Actinomycetota > Actinokineospora)
The steps and any description are KEGG's general ones. This genome's genes are matched to them by orthology.
Only part of this genome's gene assignments is listed here.
Class: Metabolism > Carbohydrate metabolism

Reactions
  Acetyl-CoA => Acetoacetyl-CoA. 2 Acetyl-CoA <=> CoA + Acetoacetyl-CoA (R00238, EC 2.3.1.9). Catalysed by acetyl-CoA C-acetyltransferase: V5P93_000836, V5P93_005480, V5P93_005882, V5P93_007339.
  (2S)-Ethylmalonyl-CoA <=> (2R)-Ethylmalonyl-CoA (R09979, EC 5.1.99.1). Catalysed by methylmalonyl-CoA/ethylmalonyl-CoA epimerase: mce (V5P93_001613).
  (S)-Methylmalonyl-CoA => (R)-Methylmalonyl-CoA. (R)-Methylmalonyl-CoA <=> (S)-Methylmalonyl-CoA (R02765, EC 5.1.99.1). Catalysed by methylmalonyl-CoA/ethylmalonyl-CoA epimerase: mce.
  (R)-Methylmalonyl-CoA <=> Succinyl-CoA (R00833, EC 5.4.99.2). Catalysed by methylmalonyl-CoA mutase, C-terminal domain: V5P93_006712.
  Hydrogen peroxide => Oxygen. 2 Hydrogen peroxide <=> Oxygen + 2 H2O (R00009, EC 1.11.1.6). Catalysed by catalase: V5P93_004278, V5P93_005237.
  Glycine => L-Serine. 5,10-Methylenetetrahydrofolate + Glycine + H2O <=> Tetrahydrofolate + L-Serine (R00945, EC 2.1.2.1). Catalysed by glycine hydroxymethyltransferase: glyA (V5P93_000378), glyA (V5P93_004083), glyA (V5P93_005277).
  Glycine => Ammonia. Glycine + Tetrahydrofolate + NAD+ <=> 5,10-Methylenetetrahydrofolate + Ammonia + CO2 + NADH + H+ (R01221, EC 1.4.1.27). Catalysed by glycine cleavage system P protein (glycine dehydrogenase): gcvP (V5P93_004954); dihydrolipoyl dehydrogenase: lpdA (V5P93_001595), lpdA (V5P93_005267); glycine cleavage system T protein (aminomethyltransferase): gcvT (V5P93_005279); glycine cleavage system H protein: gcvH (V5P93_004962), gcvH (V5P93_005278).
  L-Glutamate => L-threo-3-Methylaspartate. L-threo-3-Methylaspartate <=> L-Glutamate (R00262, EC 5.4.99.1). Catalysed by methylaspartate mutase sigma subunit: glmS (V5P93_003066); methylaspartate mutase epsilon subunit: V5P93_003065.
  2-Oxoglutarate + Glyoxylate => 2-Hydroxy-3-oxoadipate. 2-Hydroxy-3-oxoadipate + CO2 <=> 2-Oxoglutarate + Glyoxylate (R00474, EC 2.2.1.5). Catalysed by multifunctional 2-oxoglutarate metabolism enzyme: V5P93_006462.
  Acetate => Acetyl-CoA. ATP + Acetate + CoA <=> AMP + Diphosphate + Acetyl-CoA (R00235, EC 6.2.1.1). Catalysed by acetyl-CoA synthetase: acs (V5P93_000311).
  4-Hydroxy-2-oxoglutarate <=> Pyruvate + Glyoxylate (R00470, EC 4.1.3.42). Catalysed by 2-dehydro-3-deoxyphosphogluconate aldolase / (4S)-4-hydroxy-2-oxoglutarate aldolase: eda (V5P93_001254).
  N-Formylderivatives => Formate. 10-Formyltetrahydrofolate + H2O <=> Formate + Tetrahydrofolate (R00944, EC 3.5.1.10). Catalysed by formyltetrahydrofolate deformylase: purU (V5P93_006982).

Modules complete in this genome
  Glycine cleavage system (M00621)
